photorespiration

Organism: Panicum hallii
Source: PhalliiCyc enzyme list, placed on PMN pathways by enzyme name (computationally predicted pathway/genome database)

Identifier: PWY-181
Synonyms: C2 photorespiratory carbon oxidation cycle; PCO cycle
Pathway class: Photosynthesis
Linked pathways: glycolate -> glycolate and glyoxylate degradation II; hydrogen peroxide -> superoxide radicals degradation; 3-phospho-D-glycerate -> Calvin-Benson-Bassham cycle; D-ribulose-1,5-bisphosphate -> Calvin-Benson-Bassham cycle
Evidence in the reference record: computational

Summary (from the reference record of this pathway):
General Information: Rubisco (ribulose bisphosphate carboxylase/oxygenase) is a bifunctional enzyme that catalyzes both the carboxylation and oxygenation of D-ribulose-1,5-bisphosphate (RuBP). The carboxylation process is generally known as CO2 fixation (Calvin-Benson-Bassham cycle) whereas the oxygenation process is known as photorespiration (this pathway). Oxygenation of RuBP leads to the production of one molecule of 3-phospho-D-glycerate and one of 2-phosphoglycolate. The two substrates (O2 and CO2) are competitive with regard to rubisco, so that an increase in CO2 concentration inhibits oxygenation and vice versa. Another important factor influencing the rate of oxygenation is temperature. Photorespiration is enhanced by high temperature. The reasons for this are twofold: (i) as temperatures increase the solubility of CO2 diminishes more rapidly than that of O2 and (ii) the specificity factor (Ω) of Rubisco (which represents a measure of the relative specificity of CO2 with O2) decreases with increasing temperatures between 7°C and 35°C. Under conditions of low CO2 and high O2 concentrations, RuBP is oxidized to 3-phosphoglycerate and 2-phosphoglycolate. The latter cannot be used in the Calvin-Benson-Bassham cycle and, instead, is salvaged in the photorespiration pathway. This salvage pathway involves three types of organelles: chloroplasts, peroxisomes and mitochondria. The main features of this pathway include: (i) the conversion of two-carbon molecule, 2-phosphoglycolate, into glycine; (ii) the decarboxylation of two glycines, which generates serine, CO2 and NH3; and (iii) the conversion of the three-carbon serine into 3-phosphoglycerate, which re-enters the CO2 fixation Calvin-Benson-Bassham cycle. The first step of the pathway involves the dephosphorylation of 2-phosphoglycolate, which not only recycles Pi within the chloroplast but also prevents accumulation of 2-phosphoglycolate, a potent inhibitor of triose-P isomerase (EC 5.3.1.1). In its dephosphorylated form glycolate is exported to the cytoplasm where it is oxidized in the peroxisomes to glyoxylate. The hydrogen peroxide generated during this step is detoxified by catalases (see superoxide radicals degradation; [PMID 15012254]) in the peroxisome. Glyoxylate is then converted into glycine by two different enzymes: serine:glyoxylate aminotransferase (EC 2.6.1.45) and glutamate:glyoxylate aminotransferase (EC 2.6.1.4). The actual desired outcome is the conversion of glyoxylate into hydroxypyruvate, which is the other products of serine:glyoxylate aminotransferase (glyoxylate + L-serine ↔ hydroxypyruvate + glycine). Glycine is in fact converted into serine in the mitochondrion by glycine decarboxylase where it is extremely abundant. Glycine decarboxylase has four different subunit (P, H, T and L), which catalyze the transfer of a methylene group from glycine to tetrahydropteroyl mono-L-glutamate with the concomitant release of NH3 and CO2, and production of NADH. [Note: NH3, which is an extremely valuable resource, is efficiently refixed by glutamine synthetase (EC 6.3.1.2) in the chloroplast. Moreover, the release of CO2 during the formation of serine decreases the overall efficiency of photosynthesis.] The methylene group is then transferred to another glycine molecule to form serine by a serine hydroxylmetyltransferase (EC 2.1.2.1). Back in the peroxisome, serine is used to convert glyoxylate into hydroxypyruvate via serine:glyoxylate aminotransferase (EC 2.6.1.45) as mentioned above. The last of the peroxisome steps consists in the reduction of hydroxypyruvate into D-glycerate by an NADH-dependent hydroxypyruvate reductase. Glycerate is then redirected to the chloroplast where it is phosphorylated to 3-phospho-D-glycerate and reenters the Calvin cycle. The outcome of photorespiration is loss of CO2 and energy in photosynthetic cells. The biological function of photorespiration is not clear. One possibility is that photorespiration is necessary under conditions of high light intensity and low CO2 concentration (i.e. when stomata is closed under water stress) to dissipate excess ATP and reducing power from the photosynthesis light reactions, thus to prevent damage to the photosynthetic apparatus.

Reaction steps:
1. D-ribulose-1,5-bisphosphate + dioxygen => 2-phosphoglycolate + 3-phospho-D-glycerate + 2 H+ (EC 1.13.11; RXN-961)
   no enzyme is linked to this step in the database
2. H2O + 2-phosphoglycolate => glycolate + phosphate (EC 3.1.3.18; GPH-RXN)
   enzyme: phosphoglycolate phosphatase, encoded by Pahal.2G170600, Pahal.7G200700
3. glycolate + dioxygen => glyoxylate + hydrogen peroxide (EC 1.1.3.15; RXN-969)
   no enzyme is linked to this step in the database
4. glycine + hydroxypyruvate <=> glyoxylate + L-serine (EC 2.6.1.45; SERINE-GLYOXYLATE-AMINOTRANSFERASE-RXN)
   enzyme: serine-glyoxylate aminotransferase, encoded by Pahal.6G255900
5. H+ + hydroxypyruvate + NADH <=> D-glycerate + NAD+ (EC 1.1.1.29; GLYCERATE-DEHYDROGENASE-RXN)
   no enzyme is linked to this step in the database
6. D-glycerate + ATP => H+ + 3-phospho-D-glycerate + ADP (EC 2.7.1.31; GLY3KIN-RXN)
   enzyme: D-glycerate 3-kinase, encoded by Pahal.5G203900
7. glycine + a tetrahydrofolate + NAD+ => a 5,10-methylenetetrahydrofolate + ammonium + CO2 + NADH (EC 1.4.1.27; GCVMULTI-RXN)
   enzyme: gcv system, encoded by Pahal.1G051200
   follows step 4
8. L-glutamate + glyoxylate <=> 2-oxoglutarate + glycine (EC 2.6.1.4; GLYCINE-AMINOTRANSFERASE-RXN)
   enzyme: glycine transaminase, encoded by Pahal.6G255900, Pahal.2G005700
   follows step 3
9. glycine + a 5,10-methylenetetrahydrofolate + H2O <=> L-serine + a tetrahydrofolate (EC 2.1.2.1; GLYOHMETRANS-RXN)
   enzyme: 5,10-methylenetetrahydrofolate:glycine hydroxymethyltransferase, encoded by Pahal.5G396300, Pahal.5G072700, Pahal.8G159300, Pahal.3G408800, Pahal.9G095400, Pahal.6G203900
   follows step 7

Genes (12): Pahal.2G170600, Pahal.7G200700, Pahal.6G255900, Pahal.5G203900, Pahal.1G051200, Pahal.2G005700, Pahal.5G396300, Pahal.5G072700, Pahal.8G159300, Pahal.3G408800, Pahal.9G095400, Pahal.6G203900
